Organism: Triticum turgidum
Source: MapMan bin assignment (PLAZA 5.0)

Genes assigned to this bin (2):
- fackel2
- TRITD1Bv1G218560

MapMan bin: Lipid metabolism > phytosterol biosynthesis > plant sterol pathway > sterol delta14 reductase
Identifier: 5.5.1.3
Parent bin: Lipid metabolism > phytosterol biosynthesis > plant sterol pathway
